Nitrotoluene degradation - Candidatus Uabimicrobium amorphum
KEGG pathway uam00633
Organism: Candidatus Uabimicrobium amorphum (Prokaryotes > Bacteria > Planctomycetota > Uabimicrobium)
Projected from a reference pathway through KEGG orthologs, so not all of it need apply to this organism.
Class: Metabolism > Xenobiotics biodegradation and metabolism

[Reactions]
- Trinitrotoluene => 4-Hydroxylamino-2,6-dinitrotoluene. Trinitrotoluene + 2 NADPH + 2 H+ <=> 4-Hydroxylamino-2,6-dinitrotoluene + 2 NADP+ + H2O (R08014, EC 1.-.-.-). Catalysed by N-ethylmaleimide reductase: UABAM_06699.
- Trinitrotoluene => 4-Hydroxylamino-2,6-dinitrotoluene. Trinitrotoluene + 2 NADH + 2 H+ <=> 4-Hydroxylamino-2,6-dinitrotoluene + 2 NAD+ + H2O (R08017, EC 1.-.-.-). Catalysed by N-ethylmaleimide reductase: UABAM_06699.
- Trinitrotoluene => 2-Hydroxylamino-4,6-dinitrotoluene. Trinitrotoluene + 2 NADH + 2 H+ <=> 2-Hydroxylamino-4,6-dinitrotoluene + 2 NAD+ + H2O (R08042, EC 1.-.-.-). Catalysed by N-ethylmaleimide reductase: UABAM_06699.
